Glycolysis in Kluyvera georgiana ATCC 51603

Class: Carbohydrate degradation. Proteins placed by automatic annotation (unreviewed entries).

Sub-pathway: D-glyceraldehyde 3-phosphate and glycerone phosphate from D-glucose
Step 2 of 4: glucose-6-phosphate isomerase (EC 5.3.1.9). Genes: pgi (M989_02966, A0A1B7JTG1)
  alpha-D-glucose 6-phosphate = beta-D-fructose 6-phosphate [RHEA:11816]
Step 3 of 4: 6-phosphofructokinase (EC 2.7.1.11). Genes: pfkA (M989_00049, A0A1B7K8N1)
  beta-D-fructose 6-phosphate + ATP = beta-D-fructose 1,6-bisphosphate + ADP + H(+) [RHEA:16109]
Step 4 of 4: fructose-bisphosphate aldolase (EC 4.1.2.13). Genes: M989_00913 (A0A1B7K686)
  beta-D-fructose 1,6-bisphosphate = D-glyceraldehyde 3-phosphate + dihydroxyacetone phosphate [RHEA:14729]

Sub-pathway: D-glyceraldehyde 3-phosphate from glycerone phosphate
Step 1 of 1: triose-phosphate isomerase (EC 5.3.1.1). Genes: tpiA (M989_00254, A0A1B7K7T6)
  D-glyceraldehyde 3-phosphate = dihydroxyacetone phosphate [RHEA:18585]

Sub-pathway: pyruvate from D-glyceraldehyde 3-phosphate
Step 2 of 5: phosphoglycerate kinase (EC 2.7.2.3). Genes: pgk (M989_00912, A0A1B7K623)
  (2R)-3-phosphoglycerate + ATP = (2R)-3-phospho-glyceroyl phosphate + ADP [RHEA:14801]
Step 3 of 5: phosphoglycerate mutase (2,3-diphosphoglycerate-dependent) (EC 5.4.2.11); phosphoglycerate mutase (2,3-diphosphoglycerate-independent) (EC 5.4.2.12). Genes: gpmA (M989_04094, A0A1B7JFT7), gpmB (M989_03408, A0A1B7JNW4), gpmI (M989_00293, A0A1B7K7M9)
  (2R)-2-phosphoglycerate = (2R)-3-phosphoglycerate [RHEA:15901]
Step 4 of 5: phosphopyruvate hydratase (EC 4.2.1.11). Genes: eno (M989_01069, A0A1B7K5V2)
  (2R)-2-phosphoglycerate = phosphoenolpyruvate + H2O [RHEA:10164]
Step 5 of 5: pyruvate kinase (EC 2.7.1.40). Genes: M989_02554 (A0A1B7JXG9), M989_01915 (A0A1B7K0X0)
  pyruvate + ATP = phosphoenolpyruvate + ADP + H(+) [RHEA:18157]
